L-lysine degradation via saccharopine pathway in Melghirimyces thermohalophilus

Class: Amino-acid degradation. Proteins placed by automatic annotation (unreviewed entries).

Sub-pathway: glutaryl-CoA from L-lysine
Step 6 of 6: dihydrolipoyllysine-residue succinyltransferase (EC 2.3.1.61). Genes: SAMN04488112_1119 (A0A1G6MVL9)
  N(6)-[(R)-dihydrolipoyl]-L-lysyl-[protein] + succinyl-CoA = N(6)-[(R)-S(8)-succinyldihydrolipoyl]-L-lysyl-[protein] + CoA [RHEA:15213]
